EMBL GEMs Isoptericola variabilis JZ7: Mannan Metabolism
Organism: Isoptericola variabilis JZ7
3 reactions and 1 gene.
The model file names no subsystems; reactions are grouped by the subsystem or pathway that their identifiers have in BiGG, VMH, KEGG or MetaCyc, so a group may be only a fragment of its pathway.

- H2O + Mannotetraose -> D-Mannose + Mannotriose (beta-1,4) in the cytosol. Mannase, encoded by WP_069983109.1.
- H2O + Mannotriose (beta-1,4) -> D-Mannose + Mannobiose (beta-1,4) in the cytosol. Mannase, encoded by WP_069983109.1.
- H2O + Mannobiose (beta-1,4) -> 2 D-Mannose in the cytosol. Mannase, encoded by WP_069983109.1.